Glycine, serine, alanine, and threonine metabolism in Chitinibacter tainanensis DSM 15459
Subsystem of EMBL GEMs Chitinibacter tainanensis DSM 15459, a genome-scale metabolic model of Chitinibacter tainanensis DSM 15459. It holds 3 reactions and 3 genes.
The model file names no subsystems; reactions are grouped by the subsystem or pathway that their identifiers have in BiGG, VMH, KEGG or MetaCyc, so a group may be only a fragment of its pathway.

1. HSDx, EC 1.1.1.3
   L-Homoserine + NAD+ <-> L-Aspartate 4-semialdehyde + H+ + NADH  (cytosol)
   Genes: WP_028449200.1

2. L-allo-Threonine Aldolase, EC 4.1.2.5
   L-Allo-threonine -> Acetaldehyde + Glycine  (cytosol)
   Genes: WP_028449370.1 or WP_028449490.1

3. Threonine aldolase, EC 4.1.2.5
   L-Threonine -> Acetaldehyde + Glycine  (cytosol)
   Genes: WP_028449370.1 or WP_028449490.1

Genes: WP_028449200.1, WP_028449370.1, WP_028449490.1